Pathway: Phosphotransferase system (PTS) - Aeromonas simiae
KEGG pathway asim02060
Organism: Aeromonas simiae (Prokaryotes > Bacteria > other Gammaproteobacteria > Aeromonas)
Genes are placed on KEGG's reference pathway by orthology. The organism may not use every step.
Class: Environmental Information Processing > Membrane transport

The phosphoenolpyruvate (PEP)-dependent phosphotransferase system (PTS) is a major mechanism used by bacteria for uptake of carbohydrates, particularly hexoses, hexitols, and disaccharides, where the source of energy is from PEP. The PTS consists of two general components, enzyme I (EI) and histidine phosphocarrier protein (HPr), and of membrane-bound sugar specific permeases (enzymes II). Each enzyme II (EII) complex consists of one or two hydrophobic integral membrane domains (domains C and D) and two hydrophilic domains (domains A and B). EII complexes may exist as distinct proteins or as a single multidomain protein. The PTS catalyzes the uptake of carbohydrates and their conversion into their respective phosphoesters during transport. There are four successive phosphoryl transfers in the PTS. Initial autophosphorylation of EI, using PEP as a substrate, is followed by transfer of the phosphoryl group from EI to HPr. EIIA catalyzes the self-phosphoryl transfer from HPr after which the phosphoryl group is transferred to histidine or cysteine residues of EIIB. The sugar is transported through the membrane-bound EIIC and is phosphorylated by the appropriate sugar-specific EIIB.

## Interactions and regulation (reference wiring, genes placed by orthology)
Key: -> activation, -| inhibition, => induced expression, =| repressed expression, --- binding, -+- dissociation, ..> indirect effect, -/- lost interaction, ... state change.
ptsI -> FE240_04065 [ptsH] (phosphorylation)
FE240_04065 [ptsH] -> the complex of FE240_04055 [crr] + ptsG; FE240_04725 [nagE]/FE240_05860 [nagE]; FE240_04055 [crr]; FE240_05030 [scrA]; the complex of treB + FE240_04055 [crr]; the complex of FE240_04345 [celB]/FE240_04360 [celB]/FE240_04855 [celB] + FE240_04355 [celA]/FE240_04860 [celA] + FE240_04370 [celC]/FE240_04845 [celC] (phosphorylation)
The complex of FE240_04055 [crr] + ptsG is linked to D-Glucose 6-phosphate (relation type not given)
FE240_04725 [nagE]/FE240_05860 [nagE] is linked to N-Acetyl-D-glucosamine 6-phosphate (relation type not given)
FE240_04055 [crr] is linked to Maltose 6'-phosphate/D-Glucose 6-phosphate (relation type not given)
FE240_05030 [scrA] is linked to Sucrose 6-phosphate (relation type not given)
FE240_04055 [crr] is linked to Arbutin 6-phosphate/Salicin 6-phosphate/6-Phospho-beta-D-glucosyl-(1,4)-D-glucose (relation type not given)
FE240_04055 [crr] is linked to N-Acetylmuramic acid 6-phosphate (relation type not given)
The complex of treB + FE240_04055 [crr] is linked to alpha,alpha'-Trehalose 6-phosphate (relation type not given)
The complex of FE240_04345 [celB]/FE240_04360 [celB]/FE240_04855 [celB] + FE240_04355 [celA]/FE240_04860 [celA] + FE240_04370 [celC]/FE240_04845 [celC] is linked to N,N'-Diacetylchitobiose 6'-phosphate/6-Phospho-beta-D-glucosyl-(1,4)-D-glucose (relation type not given)
ptsI -> FE240_07540 [fruB]/FE240_04065 [ptsH] (phosphorylation)
FE240_07540 [fruB]/FE240_04065 [ptsH] -> fruA/FE240_04025 [fruAb] (phosphorylation)
D-Glucose is linked to the complex of FE240_04055 [crr] + ptsG (relation type not given)
pfkB is linked to beta-D-Fructose 1,6-bisphosphate (relation type not given)
N-Acetyl-D-glucosamine is linked to FE240_04725 [nagE]/FE240_05860 [nagE] (relation type not given)
Maltose/D-Glucose is linked to FE240_04055 [crr] (relation type not given)
ptsP -> npr (phosphorylation)
npr -> ptsN/FE240_04020 [ptsN] (phosphorylation)
Sucrose is linked to FE240_05030 [scrA] (relation type not given)
Arbutin/Salicin/Cellobiose is linked to FE240_04055 [crr] (relation type not given)
Nitrogen is linked to ptsN/FE240_04020 [ptsN] (relation type not given)
alpha,alpha-Trehalose is linked to the complex of treB + FE240_04055 [crr] (relation type not given)
N-Acetylmuramate is linked to FE240_04055 [crr] (relation type not given)
Cellobiose/Chitobiose is linked to the complex of FE240_04345 [celB]/FE240_04360 [celB]/FE240_04855 [celB] + FE240_04355 [celA]/FE240_04860 [celA] + FE240_04370 [celC]/FE240_04845 [celC] (relation type not given)

## Genes
ptsI (FE240_04060): phosphoenolpyruvate-protein phosphotransferase PtsI [K08483; EC 2.7.3.9]
FE240_04065: HPr family phosphocarrier protein [K02784]
FE240_04055: PTS glucose transporter subunit IIA [K02777; EC 2.7.1.-]
ptsG (FE240_11750): PTS glucose transporter subunit IIBC [K02779; EC 2.7.1.199]
FE240_04725: PTS N-acetylglucosamine transporter subunit IIBC [K02804; EC 2.7.1.193]
FE240_05860: PTS glucose transporter subunit IIBC [K02804; EC 2.7.1.193]
FE240_05030: PTS sucrose transporter subunit IIBC [K02810; EC 2.7.1.211]
treB (FE240_03175): PTS trehalose transporter subunit IIBC [K02819; EC 2.7.1.201]
FE240_04370: PTS N,N'-diacetylchitobiose transporter subunit IIA [K02759; EC 2.7.1.196, 2.7.1.205]
FE240_04845: PTS N,N'-diacetylchitobiose transporter subunit IIA [K02759; EC 2.7.1.196, 2.7.1.205]
FE240_04355: PTS sugar transporter subunit IIB [K02760; EC 2.7.1.196, 2.7.1.205]
FE240_04860: PTS sugar transporter subunit IIB [K02760; EC 2.7.1.196, 2.7.1.205]
FE240_04345: PTS sugar transporter subunit IIC [K02761]
FE240_04360: PTS sugar transporter subunit IIC [K02761]
FE240_04855: PTS sugar transporter subunit IIC [K02761]
FE240_07540: HPr family phosphocarrier protein [K11183; EC 2.7.1.202]
fruA (FE240_07550): PTS fructose transporter subunit IIBC [K02770; EC 2.7.1.202]
FE240_04025: PTS fructose transporter subunit IIB [K02769; EC 2.7.1.202]
pfkB (FE240_07545): 1-phosphofructokinase [K00882; EC 2.7.1.56]
ptsP (FE240_16010): phosphoenolpyruvate--protein phosphotransferase [K08484; EC 2.7.3.9]
npr (FE240_14355): PTS phosphocarrier protein NPr [K08485]
FE240_04020: PTS sugar transporter subunit IIA [K02806; EC 2.7.1.-]
ptsN (FE240_14365): PTS IIA-like nitrogen regulatory protein PtsN [K02806; EC 2.7.1.-]
